Lysine metabolism in Azonexus hydrophilus DSM 23864
Subsystem of EMBL GEMs Azonexus hydrophilus DSM 23864, a genome-scale metabolic model of Azonexus hydrophilus DSM 23864. It holds 6 reactions and 4 genes.
The model file names no subsystems; reactions are grouped by the subsystem or pathway that their identifiers have in BiGG, VMH, KEGG or MetaCyc, so a group may be only a fragment of its pathway.

- L-Lysine + O2 → CO2 + H+ + H2O + 5-Aminopentanamide in the cytosol. Lysine oxygenase (EC 1.13.12.2), no gene assigned.
- H2O + 5-Aminopentanamide → 5-Aminopentanoate + Ammonia in the cytosol. APENTAMAH (EC 3.5.1.30), no gene assigned.
- 2-Oxoglutarate + 5-Aminopentanoate ⇌ L-Glutamate + 5-Oxopentanoate in the cytosol. 5-aminopentanoate:2-oxoglutarate aminotransferase (EC 2.6.1.48), encoded by WP_028995165.1.
- H2O + Nicotinamide adenine dinucleotide + 5-Oxopentanoate → 2 H+ + Nicotinamide adenine dinucleotide - reduced + Glutarate in the cytosol. Glutarate-semialdehyde:NAD+ oxidoreductase (EC 1.2.1.20), encoded by WP_028994647.1 or WP_028994778.1.
- ATP + Coenzyme A + Glutarate → ADP + Phosphate + Glutaryl-CoA in the cytosol. Glutaryl-CoA synthetase (EC 6.2.1.6), no gene assigned.
- Flavin adenine dinucleotide oxidized + H+ + Glutaryl-CoA → Crotonoyl-CoA + CO2 + Flavin adenine dinucleotide reduced in the cytosol. Glutaryl-CoA dehydrogenase (citosol) (EC 1.3.99.7), encoded by WP_028995122.1.